A KEGG organism pathway
Organism: Allostella humosa (Prokaryotes > Bacteria > Alphaproteobacteria > Allostella)
Derived from the reference map by orthology, which does not show that the pathway is active here.

## Reactions
3-Oxo-OPC8-CoA => OPC6-CoA. OPC6-CoA + Acetyl-CoA <=> CoA + 3-Oxo-OPC8-CoA (R07891, EC 2.3.1.16). Catalysed by acetyl-CoA acyltransferase: STHU_19360.
3-Oxo-OPC6-CoA => OPC4-CoA. OPC4-CoA + Acetyl-CoA <=> CoA + 3-Oxo-OPC6-CoA (R07895, EC 2.3.1.16). Catalysed by acetyl-CoA acyltransferase: STHU_19360.
3-Oxo-OPC4-CoA => (+)-7-Isojasmonic acid CoA. (+)-7-Isojasmonic acid CoA + Acetyl-CoA <=> CoA + 3-Oxo-OPC4-CoA (R07899, EC 2.3.1.16). Catalysed by acetyl-CoA acyltransferase: STHU_19360.

The pathway described above: alpha-Linolenic acid metabolism - Allostella humosa
KEGG pathway shum00592
Class: Metabolism > Lipid metabolism
